Hydrogen sulfide biosynthesis in Cudoniella acicularis

Class: Sulfur metabolism. Proteins placed by automatic annotation (unreviewed entries).

Sub-pathway: sulfite from sulfate
Step 1 of 3: sulfate adenylyltransferase (EC 2.7.7.4); adenylyl-sulfate kinase (EC 2.7.1.25). Genes: MET3 (G7Y89_g763, A0A8H4WA48)
  sulfate + ATP + H(+) = adenosine 5'-phosphosulfate + diphosphate [RHEA:18133]
  adenosine 5'-phosphosulfate + ATP = 3'-phosphoadenylyl sulfate + ADP + H(+) [RHEA:24152]
Step 2 of 3: adenylyl-sulfate kinase (EC 2.7.1.25). Genes: G7Y89_g8039 (A0A8H4RHD7)
  adenosine 5'-phosphosulfate + ATP = 3'-phosphoadenylyl sulfate + ADP + H(+) [RHEA:24152]
